MapMan bin: RNA processing > RNA modification > rRNA/tRNA methylation > rRNA guanosine methyltransferase (RID2/Bud23/WBSCR22)
Species: Cyanidioschyzon merolae
Database: MapMan bin assignment (Mercator4 X4, Ensembl Plants 39)
Identifier: 16.7.7.4
Parent bin: RNA processing > RNA modification > rRNA/tRNA methylation

Genes assigned to this bin (1):
- CYME_CMT343C (unknown methyl transferase)
